L-threonine degradation via oxydo-reductase pathway in Gramella jeungdoensis

Class: Amino-acid degradation. Proteins placed by automatic annotation (unreviewed entries).

Sub-pathway: glycine from L-threonine
Step 2 of 2: glycine C-acetyltransferase (EC 2.3.1.29). Genes: kbl (E2488_10210, A0A4Y8AT44)
  glycine + acetyl-CoA = (2S)-2-amino-3-oxobutanoate + CoA [RHEA:20736]
